Organism: Aquilegia oxysepala
Source: MapMan bin assignment (PLAZA 5.0)

Genes assigned to this bin (1):
- Aqoxy6G00218

MapMan bin: Photosynthesis > photophosphorylation > photosystem II > photosynthetic acclimation > non-photochemical quenching (NPQ) > qE/qZ-type quenching > pH-sensor protein (PsbS)
Identifier: 1.1.1.5.3.1.1
Parent bin: Photosynthesis > photophosphorylation > photosystem II > photosynthetic acclimation > non-photochemical quenching (NPQ) > qE/qZ-type quenching
